Protein modification > lipidation > glycophosphatidylinositol (GPI) anchor addition > GPI transamidase complex > component PIG-U
Fragaria vesca, MapMan bin assignment (PLAZA 5.0)

Identifier: 18.3.4.2.4
Parent bin: Protein modification > lipidation > glycophosphatidylinositol (GPI) anchor addition > GPI transamidase complex

Genes assigned to this bin (1):
- FvH4_5g01570
